One subsystem of Methylophilus_sp__Leaf414_SEED_model (roschlec/phdproject), a genome-scale metabolic model of Methylophilus sp. Leaf414: 9 reactions and 7 genes.
The model file names no subsystems; reactions are grouped by the subsystem or pathway that their identifiers have in BiGG, VMH, KEGG or MetaCyc, so a group may be only a fragment of its pathway.

1. 2,3-Dihydroxy-3-methylbutanoate hydro-lyase, EC 4.2.1.9
   2,3-Dihydroxy-isovalerate -> H2O + 3-Methyl-2-oxobutanoate  (cytosol_0)
   Genes: fig|6666666.367529.peg.2811

2. 5 10 Methylenetetrahydrofolate 3 methyl 2 oxobutanoate hydroxymethyltransferase, EC 2.1.2.11
   H2O + 3-Methyl-2-oxobutanoate + 5-10-Methylenetetrahydrofolate <-> Tetrahydrofolate + 2-Dehydropantoate  (cytosol_0)
   Genes: fig|6666666.367529.peg.1717 or fig|6666666.367529.peg.2818

3. ATP:pantothenate 4'-phosphotransferase, EC 2.7.1.33
   ATP + PAN <-> ADP + H+ + 4-phosphopantothenate  (cytosol_0)
   Genes: fig|6666666.367529.peg.2124

4. 4 Phosphopantothenate L cysteine ligase, EC 6.3.2.5
   CTP + L-Cysteine + 4-phosphopantothenate -> PPi + CMP + 2 H+ + (R)-4'-Phosphopantothenoyl-L-cysteine  (cytosol_0)
   Genes: fig|6666666.367529.peg.2805

5. N-[(R)-4'-Phosphopantothenoyl]-L-cysteine carboxy-lyase, EC 4.1.1.36
   H+ + (R)-4'-Phosphopantothenoyl-L-cysteine -> CO2 + Phosphopantetheine  (cytosol_0)
   Genes: fig|6666666.367529.peg.2805 and fig|6666666.367529.peg.2805

6. ATP:pantetheine-4'-phosphate adenylyltransferase, EC 2.7.7.3
   ATP + Phosphopantetheine <-> PPi + Dephospho-CoA  (cytosol_0)
   Genes: fig|6666666.367529.peg.658

7. ATP:dephospho-CoA 3'-phosphotransferase, EC 2.7.1.24
   ATP + Dephospho-CoA -> ADP + CoA + H+  (cytosol_0)
   Genes: fig|6666666.367529.peg.581

8. [Acyl-carrier-protein] 4'-pantetheine-phosphohydrolase, EC 3.1.4.14
   Phosphopantetheine + apo-ACP + 2 H+ -> H2O + ACP  (cytosol_0)
   Genes: unknown gene

9. 4 Phosphopantothenate L cysteine ligase, EC 6.3.2.5, 6.3.2.51
   ATP + L-Cysteine + 4-phosphopantothenate -> PPi + AMP + 2 H+ + (R)-4'-Phosphopantothenoyl-L-cysteine  (cytosol_0)
   Genes: fig|6666666.367529.peg.2805

Subsystem: Pantothenate and CoA biosynthesis